One subsystem of EMBL GEMs Salegentibacter echinorum DSM 24579, a genome-scale metabolic model of Salegentibacter echinorum DSM 24579: 5 reactions and 7 genes.
The model file names no subsystems; reactions are grouped by the subsystem or pathway that their identifiers have in BiGG, VMH, KEGG or MetaCyc, so a group may be only a fragment of its pathway.

1. Malic enzyme (NADP), EC 1.1.1.40
   L-Malate + NADP+ => CO2 + NADPH + Pyruvate  (cytosol)
   Genes: WP_072879252.1

2. Inorganic diphosphatase, EC 3.6.1.1
   H2O + Diphosphate => H+ + 2 Phosphate  (cytosol)
   Genes: WP_072877526.1 or WP_072878937.1 or WP_072881516.1

3. Inorganic triphosphatase, EC 3.6.1.25
   H2O + Inorganic triphosphate => H+ + Phosphate + Diphosphate  (cytosol)
   Genes: WP_072877526.1 or WP_072878937.1

4. Phosphoenolpyruvate carboxylase, EC 4.1.1.31
   CO2 + H2O + Phosphoenolpyruvate => H+ + Oxaloacetate + Phosphate  (cytosol)
   Genes: WP_072876536.1

5. Phosphoenolpyruvate carboxykinase, EC 4.1.1.49
   ATP + Oxaloacetate => ADP + CO2 + Phosphoenolpyruvate  (cytosol)
   Genes: WP_072877722.1 or WP_072881380.1

Genes: WP_072879252.1, WP_072877526.1, WP_072878937.1, WP_072881516.1, WP_072876536.1, WP_072877722.1, WP_072881380.1

Subsystem: Anaplerotic Reactions